Organism: Mesocestoides corti. Proteins placed by automatic annotation (unreviewed entries).

Sub-pathway: 7,8-dihydroneopterin triphosphate from GTP
Step 1 of 1: GTP cyclohydrolase I (EC 3.5.4.16). Genes: MCOS_LOCUS7160 (A0A0R3UIB8)
  GTP + H2O = 7,8-dihydroneopterin 3'-triphosphate + formate + H(+) [RHEA:17473]

Pathway: 7,8-dihydroneopterin triphosphate biosynthesis (cofactor biosynthesis) in Mesocestoides corti.
